Organism: Marinibacterium profundimaris. Proteins placed by automatic annotation (unreviewed entries).

Sub-pathway: protoheme from protoporphyrin-IX
Step 1 of 1: protoporphyrin ferrochelatase (EC 4.98.1.1); coproporphyrin ferrochelatase (EC 4.99.1.9). Genes: hemH (ATO3_06055, A0A225NPB3)
  heme b + 2 H(+) = protoporphyrin IX + Fe(2+) [RHEA:22584]
  Fe-coproporphyrin III + 2 H(+) = coproporphyrin III + Fe(2+) [RHEA:49572]

Pathway: protoheme biosynthesis (porphyrin-containing compound metabolism) in Marinibacterium profundimaris.
